Pinene, camphor and geraniol degradation - Pseudomonas muyukensis
KEGG pathway pmuy00907
Organism: Pseudomonas muyukensis (Prokaryotes > Bacteria > other Gammaproteobacteria > Pseudomonas)
Projected from a reference pathway through KEGG orthologs, so not all of it need apply to this organism.
Class: Metabolism > Metabolism of terpenoids and polyketides

Reactions
3-Hydroxy-3-(4-methylpent-3-en-1-yl)glutaryl-CoA => 7-Methyl-3-oxo-6-octenoyl-CoA. 3-Hydroxy-3-(4-methylpent-3-en-1-yl)glutaryl-CoA <=> 7-Methyl-3-oxo-6-octenoyl-CoA + Acetate (R08090, EC 4.1.3.4). Catalysed by hydroxymethylglutaryl-CoA lyase: KSS95_14725.
7-Methyl-3-oxo-6-octenoyl-CoA => 5-Methylhex-4-enoyl-CoA. 7-Methyl-3-oxo-6-octenoyl-CoA + CoA <=> 5-Methylhex-4-enoyl-CoA + Acetyl-CoA (R08091, EC 2.3.1.16). Catalysed by acetyl-CoA acyltransferase: fadA (KSS95_11355).
(2E)-5-Methylhexa-2,4-dienoyl-CoA => 3-Hydroxy-5-methylhex-4-enoyl-CoA. (2E)-5-Methylhexa-2,4-dienoyl-CoA + H2O <=> 3-Hydroxy-5-methylhex-4-enoyl-CoA (R08093, EC 4.2.1.17). Catalysed by enoyl-CoA hydratase: KSS95_19075; 3-hydroxyacyl-CoA dehydrogenase / enoyl-CoA hydratase / 3-hydroxybutyryl-CoA epimerase / enoyl-CoA isomerase: fadB (KSS95_11350).
3-Hydroxy-5-methylhex-4-enoyl-CoA => 5-Methyl-3-oxo-4-hexenoyl-CoA. 3-Hydroxy-5-methylhex-4-enoyl-CoA + NAD+ <=> 5-Methyl-3-oxo-4-hexenoyl-CoA + NADH + H+ (R08094, EC 1.1.1.35). Catalysed by 3-hydroxyacyl-CoA dehydrogenase / enoyl-CoA hydratase / 3-hydroxybutyryl-CoA epimerase / enoyl-CoA isomerase: fadB.
5-Methyl-3-oxo-4-hexenoyl-CoA => 3-Methylcrotonyl-CoA. 5-Methyl-3-oxo-4-hexenoyl-CoA + CoA <=> 3-Methylcrotonyl-CoA + Acetyl-CoA (R08095, EC 2.3.1.16). Catalysed by acetyl-CoA acyltransferase: fadA.
cis-2-Methyl-5-isopropylhexa-2,5-dienoyl-CoA => 3-Hydroxy-2,6-dimethyl-5-methylene-heptanoyl-CoA. cis-2-Methyl-5-isopropylhexa-2,5-dienoyl-CoA + H2O <=> 3-Hydroxy-2,6-dimethyl-5-methylene-heptanoyl-CoA (R06411, EC 4.2.1.17). Catalysed by enoyl-CoA hydratase: KSS95_19075; 3-hydroxyacyl-CoA dehydrogenase / enoyl-CoA hydratase / 3-hydroxybutyryl-CoA epimerase / enoyl-CoA isomerase: fadB.
trans-2-Methyl-5-isopropylhexa-2,5-dienoyl-CoA => 3-Hydroxy-2,6-dimethyl-5-methylene-heptanoyl-CoA. trans-2-Methyl-5-isopropylhexa-2,5-dienoyl-CoA + H2O <=> 3-Hydroxy-2,6-dimethyl-5-methylene-heptanoyl-CoA (R06412, EC 4.2.1.17). Catalysed by enoyl-CoA hydratase: KSS95_19075; 3-hydroxyacyl-CoA dehydrogenase / enoyl-CoA hydratase / 3-hydroxybutyryl-CoA epimerase / enoyl-CoA isomerase: fadB.
